Organism: Solanum lycopersicum

Receptors in cell-cell communication lists:
K4AT12: listed by PlantPhoneDB; from orthologs
K4CGY3: listed by PlantPhoneDB; from orthologs

Ligand: K4B2Q0